Organism: Serratia marcescens sub marcescens Db11, genome GCF_000513215.1 (Gammaproteobacteria); 7 of 10 orthologous groups of one pathway present.

- ThrA, Homoserine dehydrogenase (COG0460; EC 1.1.1.3): SMDB11_RS00005 (WP_025301514.1, 819 aa), SMDB11_RS19915 (WP_025304658.1, 811 aa)
- MetA, Homoserine O-succinyltransferase (COG1897; EC 2.3.1.46): SMDB11_RS18615 (WP_025304485.1, 309 aa)
- MetC, Cystathionine gamma-synthase (COG0626; EC 2.5.1.48): SMDB11_RS00550 (WP_025301602.1, 398 aa), SMDB11_RS04500 (WP_025302206.1, 381 aa), SMDB11_RS17275 (WP_025304284.1, 398 aa), SMDB11_RS19920 (WP_025304659.1, 386 aa)
- MetE, Methionine synthase II (cobalamin-independent) (COG0620; EC 2.1.1.14): SMDB11_RS16585 (WP_025304175.1, 343 aa), SMDB11_RS21590 (WP_071826154.1, 762 aa)
- MetH1, Methionine synthase I (cobalamin-dependent), methyltransferase domain (COG0646; EC 2.1.1.13): SMDB11_RS18570 (WP_025304478.1, 1231 aa)
- MetH2, Methionine synthase I, cobalamin-binding domain (COG1410; EC 2.1.1.13): SMDB11_RS18570 (WP_025304478.1, 1231 aa)
- MetK, S-adenosylmethionine synthetase (COG0192; EC 2.5.1.6): SMDB11_RS16820 (WP_025304213.1, 384 aa)
Not found in this genome: MET2 (COG2021), MET17 (COG2873), MetK2 (COG1812)

Pathway or system: Methionine biosynthesis.
